Organism: Lonicera japonica
Source: MapMan bin assignment (PLAZA 5.0)

Genes assigned to this bin (1):
- Lj4A482T7

MapMan bin: Photosynthesis > photophosphorylation > chlororespiration > NADH dehydrogenase-like (NDH) complex > electron donor-binding subcomplex E > component NdhT
Identifier: 1.1.8.1.5.2
Parent bin: Photosynthesis > photophosphorylation > chlororespiration > NADH dehydrogenase-like (NDH) complex > electron donor-binding subcomplex E
